Spermidine biosynthesis in Williamsia limnetica

Class: Amine and polyamine biosynthesis. Proteins placed by automatic annotation (unreviewed entries).

Sub-pathway: spermidine from putrescine
Step 1 of 1: spermidine synthase (EC 2.5.1.16). Genes: speE (DFR67_119100, A0A318RFE3)
  S-adenosyl 3-(methylsulfanyl)propylamine + putrescine = S-methyl-5'-thioadenosine + spermidine + H(+) [RHEA:12721]
